A6IA68
Organism: Rattus norvegicus (translated from human by orthology)
Identifier: A6IA68

Regulation collected from pathway and interaction resources:
Signalling regulators without a cited paper, each inhibits A6IA68: Hdgf [Wang]
A0A0G2JSI8 regulates transcription of A6IA68 [HTRIdb; PMID 20610535]
A6JIQ4 induces transcription of A6IA68 [ExTRI, NTNU.Curated; PMID 19783823]
Hdgf (Hepatoma-derived growth factor) represses transcription of A6IA68 [ExTRI, TRRUST; PMID 19162039]
Mef2c induces transcription of A6IA68 [ExTRI, Pavlidis2021; PMID 15890826]
Binding partners, no direction known: A6JGD7 [HINT, IntAct, Lit-BM-17; PMID 33961781, 23455924]; A6JI98 [HuRI, IntAct; PMID 23455924, 32296183]; Bhlhe40 [HuRI, IntAct; PMID 25416956, 29892012, 31515488, 32296183]; Utp14a [HuRI, IntAct; PMID 23455924, 32296183]